Organism: Zasmidium cellare ATCC 36951. Proteins placed by automatic annotation (unreviewed entries).

Member: 2-(3-amino-3-carboxypropyl)histidine synthase (EC 2.5.1.108). Genes: M409DRAFT_62555 (A0A6A6D0A9)
  L-histidyl-[translation elongation factor 2] + S-adenosyl-L-methionine = 2-[(3S)-amino-3-carboxypropyl]-L-histidyl-[translation elongation factor 2] + S-methyl-5'-thioadenosine + H(+) [RHEA:36783]
Member: diphthine methyl ester synthase (EC 2.1.1.314). Genes: M409DRAFT_61958 (A0A6A6D2J6)
  2-[(3S)-amino-3-carboxypropyl]-L-histidyl-[translation elongation factor 2] + 4 S-adenosyl-L-methionine = diphthine methyl ester-[translation elongation factor 2] + 4 S-adenosyl-L-homocysteine + 3 H(+) [RHEA:42652]
Member. Genes: M409DRAFT_32575 (A0A6A6D2G0)
  [3Fe-4S](1+)-[protein] + Fe(2+)-[Dph3] = [3Fe-4S](0)-[protein] + Fe(3+)-[Dph3] [RHEA:71235]
  2 [3Fe-4S](0)-[protein] + 2 Fe(2+)-[Dph3] + NADH = 2 [4Fe-4S](1+)-[protein] + 2 [Dph3] + NAD(+) + H(+) [RHEA:71239]
Other members. Genes: M409DRAFT_52803 (A0A6A6CP05), M409DRAFT_49880 (A0A6A6D224)

Pathway: peptidyl-diphthamide biosynthesis (protein modification) in Zasmidium cellare ATCC 36951.
